Starch and sucrose metabolism in Achromobacter xylosoxidans ERR2221245
Subsystem of AGORA2 Achromobacter xylosoxidans ERR2221245, a genome-scale metabolic model of Achromobacter xylosoxidans ERR2221245, version 2.01. It holds 7 reactions and 4 genes.

reaction | equation | compartment | EC | gene rule | PMID
GLCS1: glycogen synthase (ADPGlc) | ADP alpha-D-glucoside(2-) -> ADP + Glycogen + H+ | cytosol | 2.4.1.21 | ERR2221245.contigs.RAST.CDS.2657 | -
MTI: maltose trehalose isomerase | Trehalose <-> Maltose | cytosol | 5.4.99.16 | ERR2221245.contigs.RAST.CDS.2655 | -
AMALT1: Amylomaltase (maltotriose) | Maltose + maltotriose -> D-glucose + Maltotetraose | cytosol | 2.4.1.25 | ERR2221245.contigs.RAST.CDS.2651 | -
AMALT2: Amylomaltase (maltotetraose) | Maltose + Maltotetraose -> D-glucose + maltopentaose | cytosol | 2.4.1.25 | ERR2221245.contigs.RAST.CDS.2651 | -
AMALT3: Amylomaltase (maltopentaose) | Maltose + maltopentaose -> D-glucose + Maltohexaose | cytosol | 2.4.1.25 | ERR2221245.contigs.RAST.CDS.2651 | -
AMALT4: Amylomaltase (maltohexaose) | Maltose + Maltohexaose -> D-glucose + maltoheptaose | cytosol | 2.4.1.25 | ERR2221245.contigs.RAST.CDS.2651 | -
MALT: Alpha-Glucosidase | H2O + Maltose -> 2 D-glucose | cytosol | 3.2.1.20 | ERR2221245.contigs.RAST.CDS.2419 | -

Genes: ERR2221245.contigs.RAST.CDS.2651, ERR2221245.contigs.RAST.CDS.2657, ERR2221245.contigs.RAST.CDS.2419, ERR2221245.contigs.RAST.CDS.2655